EMBL GEMs Mycobacterium neoaurum VKM Ac 1815D: Membrane Metabolism
Organism: Mycobacterium neoaurum VKM Ac 1815D
12 reactions and 2 genes.
The model file names no subsystems; reactions are grouped by the subsystem or pathway that their identifiers have in BiGG, VMH, KEGG or MetaCyc, so a group may be only a fragment of its pathway.

1. FASm220
   3 H+ + (S)-Methylmalonyl-CoA + 2 NADPH + Arachidic acid → CO2 + CoA + H2O + 2 NADP+ + Methyl behenic acid  (cytosol)
   Genes: pks2

2. FASm240
   3 H+ + (S)-Methylmalonyl-CoA + 2 NADPH + Methyl behenic acid → CO2 + CoA + H2O + 2 NADP+ + Dimethyl lignoceric acid  (cytosol)
   Genes: pks2

3. FASm260
   3 H+ + (S)-Methylmalonyl-CoA + 2 NADPH + Dimethyl lignoceric acid → CO2 + CoA + H2O + 2 NADP+ + Tri-methyl hexacosanoate  (cytosol)
   Genes: pks2

4. FASm280
   3 H+ + (S)-Methylmalonyl-CoA + 2 NADPH + Tri-methyl hexacosanoate → CO2 + CoA + H2O + 2 NADP+ + Tetra-methyl octacosanoate  (cytosol)
   Genes: pks2

5. PDIMAS
   2 H+ + 2 Tetra-methyl octacosanoate + Phthiocerol A → 2 H2O + Phthiocerol dimycocerosate A (Mtb)  (cytosol)
   Genes: MyAD_RS13300

6. ARACHTA
   Acyl carrier protein + Arachidyl coenzyme A ⇌ CoA + Eicosanoyl-ACP (n-C20:0)  (cytosol)

7. PREPTHS
   14 H+ + 2 Malonyl-CoA + 2 (S)-Methylmalonyl-CoA + 10 NADPH + Eicosanoyl-ACP (n-C20:0) → 2 CO2 + 4 CoA + 5 H2O + 10 NADP+ + Phthiocerol precursor bound ACP  (cytosol)

8. PREPHACPH
   H2O + Phthiocerol precursor bound ACP → Acyl carrier protein + H+ + Phthiocerol precursor  (cytosol)

9. PREPTTA
   Acyl carrier protein + Phthiocerol precursor bound coenzyme A ⇌ CoA + Phthiocerol precursor bound ACP  (cytosol)

10. FACOALPREPH
   ATP + CoA + Phthiocerol precursor → AMP + Diphosphate + Phthiocerol precursor bound coenzyme A  (cytosol)
   Genes: MyAD_RS13300

11. PHTHDLS
   H+ + Phthiocerol precursor → CO2 + Phthiodolone  (cytosol)

12. PHTHS
   S-Adenosyl-L-methionine + NADPH + Phthiodolone → S-Adenosyl-L-homocysteine + NADP+ + Phthiocerol A  (cytosol)